One subsystem of AGORA2 Bacteroides cellulosilyticus ERR2230100, a genome-scale metabolic model of Bacteroides cellulosilyticus ERR2230100, version 2.01: 12 reactions and 12 genes.

1. adenylsuccinate lyase, EC 4.3.2.2
   N6-(1,2-Dicarboxyethyl)-AMP <=> AMP + Fumarate  (cytosol)
   Genes: ERR2230100.contigs.RAST.CDS.3594
   Rhea 16856; KEGG R01083; MetaNetX MNXR95493

2. adenylosuccinate lyase, EC 4.3.2.2
   (S)-2-[5-Amino-1-(5-phospho-D-ribosyl)imidazole-4-carboxamido]succinate <=> 5-Amino-1-(5-Phospho-D-ribosyl)imidazole-4-carboxamide + Fumarate  (cytosol)
   Genes: ERR2230100.contigs.RAST.CDS.3594
   MetaNetX MNXR95494

3. Phosphoribosylaminoimidazolecarboxamide Formyltransferase, EC 2.1.2.3
   10-Formyltetrahydrofolate + 5-Amino-1-(5-Phospho-D-ribosyl)imidazole-4-carboxamide <=> 5-Formamido-1-(5-phospho-D-ribosyl)imidazole-4-carboxamide + 5,6,7,8-Tetrahydrofolate  (cytosol)
   Genes: (ERR2230100.contigs.RAST.CDS.2833 or ERR2230100.contigs.RAST.CDS.3753) and (ERR2230100.contigs.RAST.CDS.2833 or ERR2230100.contigs.RAST.CDS.3753)
   Rhea 22195; KEGG R04560; MetaNetX MNXR95639

4. IMP Cyclohydrolase, EC 2.1.2.3, 3.5.4.10
   Water + IMP <=> 5-Formamido-1-(5-phospho-D-ribosyl)imidazole-4-carboxamide  (cytosol)
   Genes: (ERR2230100.contigs.RAST.CDS.3753 or ERR2230100.contigs.RAST.CDS.2833) and (ERR2230100.contigs.RAST.CDS.2833 or ERR2230100.contigs.RAST.CDS.3753)
   Rhea 18448; KEGG R01127; MetaNetX MNXR100783

5. Glutamine Phosphoribosyldiphosphate Amidotransferase, EC 2.4.2.14
   L-glutamine + Water + 5-Phospho-alpha-D-ribose 1-diphosphate => L-glutamate + Diphosphate + 5-Phospho-beta-D-ribosylamine  (cytosol)
   Genes: ERR2230100.contigs.RAST.CDS.303 or ERR2230100.contigs.RAST.CDS.5380
   Rhea 14908; KEGG R01072; MetaNetX MNXR100287

6. phosphoribosylglycinamide synthetase, EC 6.3.4.13
   ATP + Glycine + 5-Phospho-beta-D-ribosylamine => ADP + N1-(5-Phospho-D-ribosyl)glycinamide + proton + hydrogenphosphate  (cytosol)
   Genes: ERR2230100.contigs.RAST.CDS.2179
   MetaNetX MNXR69784

7. phosphoribosylglycinamide formyltransferase, irreversible, EC 2.1.2.2
   10-Formyltetrahydrofolate + N1-(5-Phospho-D-ribosyl)glycinamide => N2-Formyl-N1-(5-phospho-D-ribosyl)glycinamide + proton + 5,6,7,8-Tetrahydrofolate  (cytosol)
   Genes: ERR2230100.contigs.RAST.CDS.4777
   MetaNetX MNXR2551

8. Phosphoribosylformylglycinamidine Synthase, EC 6.3.5.3
   ATP + N2-Formyl-N1-(5-phospho-D-ribosyl)glycinamide + L-glutamine + Water => ADP + 2-(Formamido)-N1-(5-phospho-D-ribosyl)acetamidine + L-glutamate + proton + hydrogenphosphate  (cytosol)
   Genes: ERR2230100.contigs.RAST.CDS.1270 and ERR2230100.contigs.RAST.CDS.1270 and unknown gene
   MetaNetX MNXR103165

9. phosphoribosylaminoimidazole synthase, EC 6.3.3.1
   ATP + 2-(Formamido)-N1-(5-phospho-D-ribosyl)acetamidine => ADP + 5-amino-1-(5-phospho-D-ribosyl)imidazole + 2 proton + hydrogenphosphate  (cytosol)
   Genes: ERR2230100.contigs.RAST.CDS.3351
   MetaNetX MNXR103157

10. Phosphoribosylaminoimidazole carboxylase, EC 4.1.1.21
   5-amino-1-(5-phospho-D-ribosyl)imidazole + ATP + Bicarbonate => 5-amino-1-(5-phospho-D-ribosyl)imidazole-4-carboxylate + ADP + proton + hydrogenphosphate  (cytosol)
   Genes: unknown gene and ERR2230100.contigs.RAST.CDS.3959
   MetaNetX MNXR79878

11. phosphoribosylaminoimidazolesuccinocarboxamide synthase, EC 6.3.2.6
   5-amino-1-(5-phospho-D-ribosyl)imidazole-4-carboxylate + L-aspartate + ATP => (S)-2-[5-Amino-1-(5-phospho-D-ribosyl)imidazole-4-carboxamido]succinate + ADP + proton + hydrogenphosphate  (cytosol)
   Genes: ERR2230100.contigs.RAST.CDS.3341
   MetaNetX MNXR103158

12. GAR transformylase-T, EC 2.1.2.-
   ATP + Formate + N1-(5-Phospho-D-ribosyl)glycinamide => ADP + N2-Formyl-N1-(5-phospho-D-ribosyl)glycinamide + proton + hydrogenphosphate  (cytosol)
   Genes: ERR2230100.contigs.RAST.CDS.5704
   MetaNetX MNXR2552

Genes: ERR2230100.contigs.RAST.CDS.3594, ERR2230100.contigs.RAST.CDS.2833, ERR2230100.contigs.RAST.CDS.3753, ERR2230100.contigs.RAST.CDS.3959, ERR2230100.contigs.RAST.CDS.4777, ERR2230100.contigs.RAST.CDS.5704, ERR2230100.contigs.RAST.CDS.303, ERR2230100.contigs.RAST.CDS.5380, ERR2230100.contigs.RAST.CDS.2179, ERR2230100.contigs.RAST.CDS.3351, ERR2230100.contigs.RAST.CDS.3341, ERR2230100.contigs.RAST.CDS.1270

Subsystem: Purine synthesis